A KEGG organism pathway
Organism: Thiocystis violascens (Prokaryotes > Bacteria > other Gammaproteobacteria > Thiocystis)
The steps and any description are KEGG's general ones. This genome's genes are matched to them by orthology.

[Reactions]
UDP-glucose <=> UDP-glucuronate. UDP-glucose + H2O + 2 NAD+ <=> UDP-glucuronate + 2 NADH + 2 H+ (R00286, EC 1.1.1.22). Catalysed by UDPglucose 6-dehydrogenase: Thivi_4182.
D-Glucose 1-phosphate => UDP-glucose. UTP + D-Glucose 1-phosphate <=> Diphosphate + UDP-glucose (R00289, EC 2.7.7.9). Catalysed by UTP--glucose-1-phosphate uridylyltransferase: Thivi_0536.
D-Ribulose 5-phosphate <=> D-Xylulose 5-phosphate (R01529, EC 5.1.3.1). Catalysed by ribulose-phosphate 3-epimerase: Thivi_3477.
D-Ribulose <=> D-Ribulose 5-phosphate. ATP + D-Ribulose <=> ADP + D-Ribulose 5-phosphate (R01526, EC 2.7.1.47). Catalysed by D-ribulokinase: Thivi_2514.

Name of this pathway: Pentose and glucuronate interconversions - Thiocystis violascens
KEGG pathway tvi00040
Class: Metabolism > Carbohydrate metabolism
